Organism: Amborella trichopoda
Source: MapMan bin assignment (PLAZA 5.0)

Genes assigned to this bin (1):
- ATR0681G064

MapMan bin: Photosynthesis > photophosphorylation > chlororespiration > NADH dehydrogenase-like (NDH) complex > subcomplex A > component NdhM
Identifier: 1.1.8.1.2.6
Parent bin: Photosynthesis > photophosphorylation > chlororespiration > NADH dehydrogenase-like (NDH) complex > subcomplex A
